One subsystem of EMBL GEMs Crinalium epipsammum PCC 9333, a genome-scale metabolic model of Crinalium epipsammum PCC 9333: 3 reactions and 3 genes.
The model file names no subsystems; reactions are grouped by the subsystem or pathway that their identifiers have in BiGG, VMH, KEGG or MetaCyc, so a group may be only a fragment of its pathway.

1. Choline dehydrogenase, EC 1.1.1.1
   Choline + NAD+ -> Betaine aldehyde + H+ + NADH  (cytosol)
   Genes: WP_015203582.1

2. D amino acid oxidase, EC 1.4.3.3
   D-Alanine + H2O + O2 -> Hydrogen peroxide + Ammonium + Pyruvate  (cytosol)
   Genes: WP_015202214.1

3. G glutamyltransferase, EC 2.3.2.2
   L-Alanine + Reduced glutathione -> Cys-Gly + 5 L Glutamyl L alanine  (cytosol)
   Genes: WP_015201284.1

Genes: WP_015203582.1, WP_015202214.1, WP_015201284.1

Subsystem: Other Amino Acid Metabolism